A KEGG organism pathway
Organism: Haliotis cracherodii (black abalone) (Eukaryotes > Animals > other Protostomes > Mollusks)
Projected from a reference pathway through KEGG orthologs, so not all of it need apply to this organism.
Only part of this genome's gene assignments is listed here.

## Interactions and regulation (reference wiring, genes placed by orthology)
* 139443435 [TLR2] group (139443435 [TLR2], 139459116 [TLR2], 139474188 [TLR2], 139474623 [TLR2], 139474627 [TLR2], 139474629 [TLR2], 139475776 [TLR2]) activates 139447799 [RAC1]/139468259 [RAC1] and the complex of 139465899 [MYD88] + 139474423 [TOLLIP] + 139469155 [TIRAP].
* 139447799 [RAC1]/139468259 [RAC1] activates 139471324 [PIK3CA_B_D]/139478242 [PIK3R1_2_3].
* 139471324 [PIK3CA_B_D]/139478242 [PIK3R1_2_3] indirectly activates 139443505 [AKT].
* 139465899 [MYD88] activates 139468627 [FADD] and 139447697 [IRAK4].
* 139468627 [FADD] activates 139470215 [CASP8] group (139470215 [CASP8], 139470738 [CASP8], 139473930 [CASP8], 139474316 [CASP8]).
* 139469660 [MAP3K7IP1] binds 139474140 [MAP3K7].
* 139474140 [MAP3K7] activates 139468002 [MAP2K4] by phosphorylation.
* 139468002 [MAP2K4] phosphorylates 139468270 [JNK].
* 139468270 [JNK] phosphorylates 139479779 [JUN].
* 139444225 [TLR4] group (139444225 [TLR4], 139445977 [TLR4], 139450712 [TLR4], 139471686 [TLR4], 139475143 [TLR4]) activates 139465899 [MYD88].
* 139479979 [MAP2K1] phosphorylates 139456540 [ERK].
* 139456540 [ERK] activates 139479779 [JUN].
* 139441684 [TLR8] binds 139465899 [MYD88].

## Genes
* 139471324: phosphatidylinositol 4,5-bisphosphate 3-kinase catalytic subunit alpha isoform-like [K00922; EC 2.7.1.153]
* 139468627: FAS-associated death domain protein [K02373]
* 139478242: phosphatidylinositol 3-kinase regulatory subunit alpha-like isoform X1 [K02649]
* 139442874: TNF receptor-associated factor 3 [K03174]
* 139479979: mitogen-activated protein kinase kinase 1 [K04368; EC 2.7.12.2]
* 139456540: mitogen-activated protein kinase 1/3 [K04371; EC 2.7.11.24]
* 139447799: ras-related C3 botulinum toxin substrate 2-like [K04392]
* 139468259: ras-related C3 botulinum toxin substrate 1 [K04392]
* 139470215: caspase-3-like [K04398; EC 3.4.22.61]
* 139470738: caspase-8-like [K04398; EC 3.4.22.61]
* 139473930: uncharacterized protein [K04398; EC 3.4.22.61]
* 139474316: caspase-3-like [K04398; EC 3.4.22.61]
* 139469660: TAK1-binding protein 1 [K04403]
* 139474140: mitogen-activated protein kinase kinase kinase 7 [K04427; EC 2.7.11.25]
* 139468002: mitogen-activated protein kinase kinase 4 [K04430; EC 2.7.12.2]
* 139468270: mitogen-activated protein kinase 8/9/10 (c-Jun N-terminal kinase) [K04440; EC 2.7.11.24]
* 139479779: transcription factor AP-1 [K04448]
* 139443505: RAC serine/threonine-protein kinase [K04456; EC 2.7.11.1]
* 139469415: inhibitor of nuclear factor kappa-B kinase subunit alpha [K04467; EC 2.7.11.10]
* 139465899: myeloid differentiation primary response protein MyD88 [K04729]
* 139447697: interleukin-1 receptor-associated kinase 4 [K04733; EC 2.7.11.1]
* 139453067: NF-kappa-B inhibitor alpha-like [K04734]
* 139463499: NF-kappa-B inhibitor alpha-like [K04734]
* 139463500: NF-kappa-B inhibitor alpha-like [K04734]
* 139442602: toll-like receptor 3 isoform X1 [K05401]
* 139457494: toll-like receptor 4 [K05401]
* 139465402: toll-like receptor 4 [K05401]
* 139474811: toll-like receptor 4 [K05401]
* 139474423: toll-interacting protein [K05402]
* 139469155: toll-interleukin 1 receptor (TIR) domain-containing adaptor protein [K05403]
* 139454520: interferon regulatory factor 5 [K09446]
* 139443435: toll-like receptor 4 [K10159]
* 139459116: toll-like receptor 4 [K10159]
* 139474188: toll-like receptor 4 [K10159]
* 139474623: toll-like receptor 4 [K10159]
* 139474627: toll-like receptor 4 [K10159]
* 139474629: toll-like receptor 4 [K10159]
* 139475776: toll-like receptor 4 [K10159]
* 139444225: toll-like receptor 4 [K10160]
* 139445977: toll-like receptor 4 [K10160]
* 139450712: toll-like receptor 4 [K10160]
* 139471686: toll-like receptor 4 [K10160]
* 139475143: toll-like receptor 4 [K10160]
* 139441684: toll-like receptor 8 [K10170]
* 139459651: signal transducer and activator of transcription 1 [K11220]

This pathway is Toll-like receptor signaling pathway - Haliotis cracherodii (black abalone).
KEGG pathway hcra04620
Class: Organismal Systems > Immune system

Specific families of pattern recognition receptors are responsible for detecting microbial pathogens and generating innate immune responses. Toll-like receptors (TLRs) are membrane-bound receptors identified as homologs of Toll in Drosophila. Mammalian TLRs are expressed on innate immune cells, such as macrophages and dendritic cells, and respond to the membrane components of Gram-positive or Gram-negative bacteria. Pathogen recognition by TLRs provokes rapid activation of innate immunity by inducing production of proinflammatory cytokines and upregulation of costimulatory molecules. TLR signaling pathways are separated into two groups: a MyD88-dependent pathway that leads to the production of proinflammatory cytokines with quick activation of NF-{kappa}B and MAPK, and a MyD88-independent pathway associated with the induction of IFN-beta and IFN-inducible genes, and maturation of dendritic cells with slow activation of NF-{kappa}B and MAPK.
